FCAMR: predicted functional interactions
Reactome functional interaction network. Organism: Homo sapiens.

FCAMR has a predicted functional interaction (classifier score) with CD300LD (0.91), FCRL4 (0.89), LAIR1 (0.89), VSTM1 (0.89).